# Two-component system - Halorussus gelatinilyticus
KEGG pathway haxz02020
Organism: Halorussus gelatinilyticus (Prokaryotes > Archaea > Methanobacteriota > Halorussus)
Genes are placed on KEGG's reference pathway by orthology. The organism may not use every step.
Class: Environmental Information Processing > Signal transduction

Two-component signal transduction systems enable bacteria to sense, respond, and adapt to changes in their environment or in their intracellular state. Each two-component system consists of a sensor protein-histidine kinase (HK) and a response regulator (RR). In the prototypical two-component pathway, the sensor HK phosphorylates its own conserved His residue in response to a signal(s) in the environment. Subsequently, the phosphoryl group of HK is transferred onto a specific Asp residue on the RR. The activated RR can then effect changes in cellular physiology, often by regulating gene expression. Two-component pathways thus often enable cells to sense and respond to stimuli by inducing changes in transcription.

Interactions and regulation (reference wiring, genes placed by orthology)
  The complex of M0R88_13215 [cheA]/M0R88_18280 [cheA] + M0R88_01930 [mcp] group (M0R88_01930 [mcp], M0R88_08050 [mcp], M0R88_13235 [mcp], M0R88_18160 [mcp]) + M0R88_13240 [cheW]/M0R88_18185 [cheW]/M0R88_18295 [cheW] activates cheY/M0R88_01405 [cheY]/M0R88_13210 [cheY] and cheB by phosphorylation.
  cheB inhibits M0R88_01930 [mcp] group by demethylation.
  M0R88_18260 [cheR] activates M0R88_01930 [mcp] group by methylation.

Genes
  M0R88_02225: substrate-binding domain-containing protein [K02040]
  M0R88_07035: phosphate ABC transporter substrate-binding protein [K02040]
  M0R88_16025: PstS family phosphate ABC transporter substrate-binding protein [K02040]
  M0R88_01760: COX15/CtaA family protein [K02259; EC 1.17.99.9]
  M0R88_16950: flagellin [K07325]
  M0R88_17670: flagellin [K07325]
  M0R88_18170: flagellin [K07325]
  M0R88_18240: AAA family ATPase [K07331]
  tadA (M0R88_12540): Flp pilus assembly complex ATPase component TadA [K07332]
  M0R88_13725: type II/IV secretion system ATPase subunit [K07332]
  M0R88_18235: type II/IV secretion system ATPase subunit [K07332]
  M0R88_18155: CheF family chemotaxis protein [K09156]
  M0R88_18215: hypothetical protein [K09156]
  M0R88_16935: CoA ester lyase [K01644; EC 4.1.3.34]
  M0R88_00415: triphosphoribosyl-dephospho-CoA synthase [K05966; EC 2.4.2.52]
  M0R88_12855: OFA family MFS transporter [K08177]
  M0R88_04680: molybdopterin-dependent oxidoreductase [K00370; EC 1.7.5.1, 1.7.99.-]
  M0R88_04685: selenate reductase [K00371; EC 1.7.5.1, 1.7.99.-]
  glnA (M0R88_05135): type I glutamate--ammonia ligase [K01915; EC 6.3.1.2]
  M0R88_14870: thiolase family protein [K00626; EC 2.3.1.9]
  M0R88_17175: 3-ketoacyl-CoA thiolase [K00626; EC 2.3.1.9]
  M0R88_17475: thiolase domain-containing protein [K00626; EC 2.3.1.9]
  M0R88_18260: protein-glutamate O-methyltransferase CheR [K00575; EC 2.1.1.80]
  M0R88_01930: methyl-accepting chemotaxis protein [K03406]
  M0R88_08050: methyl-accepting chemotaxis protein [K03406]
  M0R88_13235: DUF2203 family protein [K03406]
  M0R88_18160: methyl-accepting chemotaxis protein [K03406]
  M0R88_13240: chemotaxis protein CheW [K03408]
  M0R88_18185: chemotaxis protein CheW [K03408]
  M0R88_18295: chemotaxis protein CheW [K03408]
  M0R88_13215: Hpt domain-containing protein [K03407; EC 2.7.13.3]
  M0R88_18280: chemotaxis protein CheA [K03407; EC 2.7.13.3]
  M0R88_01405: response regulator [K03413]
  M0R88_13210: response regulator [K03413]
  cheY (M0R88_18290): chemotaxis protein CheY [K03413]
  cheB (M0R88_18285): chemotaxis-specific protein-glutamate methyltransferase CheB [K03412; EC 3.1.1.61, 3.5.1.44]
  wecB (M0R88_18115): UDP-N-acetylglucosamine 2-epimerase (non-hydrolyzing) [K01791; EC 5.1.3.14]
